L-valine biosynthesis in Neisseria dentiae

Class: Amino-acid biosynthesis. Proteins placed by automatic annotation (unreviewed entries).

Sub-pathway: L-valine from pyruvate
Step 1 of 4: acetolactate synthase (EC 2.2.1.6). Genes: BWD09_01690 (A0A1X3DEY5), BWD09_01685 (A0A1X3DF10)
  2 pyruvate + H(+) = (2S)-2-acetolactate + CO2 [RHEA:25249]
Step 2 of 4: ketol-acid reductoisomerase (NADP(+)) (EC 1.1.1.86); ketol-acid reductoisomerase [NAD(P)(+)] (EC 1.1.1.383). Genes: ilvC (BWD09_01675, A0A1X3DFA6)
  (2R)-2,3-dihydroxy-3-methylbutanoate + NADP(+) = (2S)-2-acetolactate + NADPH + H(+) [RHEA:22068]
  (2R,3R)-2,3-dihydroxy-3-methylpentanoate + NADP(+) = (S)-2-ethyl-2-hydroxy-3-oxobutanoate + NADPH + H(+) [RHEA:13493]
Step 3 of 4: dihydroxy-acid dehydratase (EC 4.2.1.9). Genes: ilvD (BWD09_06390, A0A1X3DAC4)
  (2R)-2,3-dihydroxy-3-methylbutanoate = 3-methyl-2-oxobutanoate + H2O [RHEA:24809]
  (2R,3R)-2,3-dihydroxy-3-methylpentanoate = (S)-3-methyl-2-oxopentanoate + H2O [RHEA:27694]
Step 4 of 4: branched-chain-amino-acid transaminase (EC 2.6.1.42). Genes: BWD09_00540 (A0A1X3DFS6)
  L-valine + 2-oxoglutarate = 3-methyl-2-oxobutanoate + L-glutamate [RHEA:24813]
  L-leucine + 2-oxoglutarate = 4-methyl-2-oxopentanoate + L-glutamate [RHEA:18321]
  L-isoleucine + 2-oxoglutarate = (S)-3-methyl-2-oxopentanoate + L-glutamate [RHEA:24801]
